Organism: Physcomitrium patens
Source: MapMan bin assignment (MapMan store resource 542)

Genes assigned to this bin (4):
pp3c10_2670v3.1, pp3c23_21010v3.1, pp3c24_11970v3.1, pp3c2_19640v3.1

MapMan bin: Nutrient uptake > sulfur assimilation > sulfate assimilation > adenosine phosphosulfate kinase (APK)
Identifier: 25.2.1.2
Parent bin: Nutrient uptake > sulfur assimilation > sulfate assimilation
